Selenocysteinyl-tRNA(Sec) biosynthesis in Leptotrichia hofstadii

Class: Aminoacyl-tRNA biosynthesis. Proteins placed by automatic annotation (unreviewed entries).

Sub-pathway: L-seryl-tRNA(Sec) from L-serine and tRNA(Sec)
Step 1 of 1: serine--tRNA ligase (EC 6.1.1.11). Genes: serS (JCM16775_2257, A0A510JJP6)
  tRNA(Ser) + L-serine + ATP = L-seryl-tRNA(Ser) + AMP + diphosphate + H(+) [RHEA:12292]
  tRNA(Sec) + L-serine + ATP = L-seryl-tRNA(Sec) + AMP + diphosphate + H(+) [RHEA:42580]
